3-deoxy-D-manno-octulosonate biosynthesis in Elizabethkingia bruuniana

Class: Carbohydrate biosynthesis. Proteins placed by automatic annotation (unreviewed entries).

Sub-pathway: 3-deoxy-D-manno-octulosonate from D-ribulose 5-phosphate
Step 2 of 3: 3-deoxy-8-phosphooctulonate synthase (EC 2.5.1.55). Genes: kdsA (I6H88_15615, A0A7T7V3Q7)
  D-arabinose 5-phosphate + phosphoenolpyruvate + H2O = 3-deoxy-alpha-D-manno-2-octulosonate-8-phosphate + phosphate [RHEA:14053]
